EMBL GEMs Devosia soli GH2 10: Citric Acid Cycle
Organism: Devosia soli GH2 10
10 reactions and 12 genes.
The model file names no subsystems; reactions are grouped by the subsystem or pathway that their identifiers have in BiGG, VMH, KEGG or MetaCyc, so a group may be only a fragment of its pathway.

1. Oxoglutarate dehydrogenase (dihydrolipoamide S-succinyltransferase), EC 2.3.1.61
   Coenzyme A + S Succinyldihydrolipoamide → Succinyl-CoA + Dihydrolipoamide  (cytosol)
   Genes: WP_046142335.1

2. Succinyl-CoA synthetase (ADP-forming), EC 6.2.1.5
   ATP + Coenzyme A + Succinate ⇌ ADP + Phosphate + Succinyl-CoA  (cytosol)
   Genes: WP_046142337.1 and WP_046142338.1

3. Fumarase, EC 4.2.1.2
   Fumarate + H2O ⇌ L-Malate  (cytosol)
   Genes: WP_046143253.1

4. Malate dehydrogenase, EC 1.1.1.37
   L-Malate + Nicotinamide adenine dinucleotide ⇌ H+ + Nicotinamide adenine dinucleotide - reduced + Oxaloacetate  (cytosol)
   Genes: WP_046141225.1 or WP_046142339.1

5. Citrate synthase, EC 2.3.3.3
   Acetyl-CoA + H2O + Oxaloacetate → Citrate + Coenzyme A + H+  (cytosol)
   Genes: WP_046143510.1 or WP_046144384.1 or WP_046144385.1

6. Aconitase, EC 4.2.1.3
   Citrate ⇌ Isocitrate  (cytosol)
   Genes: WP_046142953.1

7. Aconitase (half-reaction B, Isocitrate hydro-lyase), EC 4.2.1.3
   Cis-Aconitate + H2O ⇌ Isocitrate  (cytosol)
   Genes: WP_046142953.1

8. Isocitrate dehydrogenase (NADP), EC 1.1.1.42
   Isocitrate + Nicotinamide adenine dinucleotide phosphate ⇌ 2-Oxoglutarate + CO2 + Nicotinamide adenine dinucleotide phosphate - reduced  (cytosol)
   Genes: WP_046141938.1

9. Aconitase (half-reaction A, Citrate hydro-lyase), EC 4.2.1.3
   Citrate ⇌ Cis-Aconitate + H2O  (cytosol)
   Genes: WP_046142953.1

10. Citrate lyase, EC 4.1.3.6
   Citrate → Acetate + Oxaloacetate  (cytosol)
   Genes: WP_046143459.1